2487074.3 (emmamglass/ProbioticsAndWomensHealth): Geraniol degradation
Organism: Kaistella daneshvariae
3 reactions and 3 genes.
The model file names no subsystems; reactions are grouped by the subsystem or pathway that their identifiers have in BiGG, VMH, KEGG or MetaCyc, so a group may be only a fragment of its pathway.
Gene identifiers with a prefix, such as cpip:CJF12_05295, appear to be sequence matches in KEGG and can belong to other species.

reaction | equation | compartment | EC | gene rule | PMID
3-methylcrotonyl-CoA:acetyl-CoA C-acyltransferase | 5-Methyl-3-oxo-4-hexenoyl-CoA + CoA <=> Acetyl-CoA + Dimethylacryloyl-CoA | cytosol | 2.3.1.-, 2.3.1.16 | cpip:CJF12_05295 or ctak:4412677_00788 | -
7-methyl-3-oxo-6-octenoyl-CoA:acetyl-CoA C-acyltransferase | 7-Methyl-3-oxo-6-octenoyl-CoA + CoA <=> 5-Methylhex-4-enoyl-CoA + Acetyl-CoA | cytosol | 2.3.1.-, 2.3.1.16 | cpip:CJF12_05295 or ctak:4412677_00788 | -
3-Hydroxy-3-(4-Methylpent-3-En-1-Yl)Glutaryl-Coa Acetate-Lyase (7-Methyl-3-Oxooct-6-Enoyl-Coa-Forming) | 3-Hydroxy-3-(4-methylpent-3-en-1-yl)glutaryl-CoA <=> 7-Methyl-3-oxo-6-octenoyl-CoA + Acetate | cytosol | 4.1.3.26, 4.1.3.4 | fba:FIC_00098 | -

Genes: cpip:CJF12_05295, ctak:4412677_00788, fba:FIC_00098